# Dioxin degradation - Rhodococcus opacus PD630
KEGG pathway roa00621
Organism: Rhodococcus opacus PD630 (Prokaryotes > Bacteria > Actinomycetota > Rhodococcus)
Derived from the reference map by orthology, which does not show that the pathway is active here.
Class: Metabolism > Xenobiotics biodegradation and metabolism

Reactions:
  2-Hydroxy-2,4-pentadienoate => 4-Hydroxy-2-oxopentanoate. 2-Hydroxy-2,4-pentadienoate + H2O <=> 4-Hydroxy-2-oxopentanoate (R02601, EC 4.2.1.80). Catalysed by 2-keto-4-pentenoate hydratase: Pd630_LPD00984, Pd630_LPD02418, Pd630_LPD07656, Pd630_LPD12051.
  4-Hydroxy-2-oxopentanoate => Pyruvate + Acetaldehyde. Acetaldehyde + Pyruvate <=> 4-Hydroxy-2-oxopentanoate (R00750, EC 4.1.3.39). Catalysed by 4-hydroxy 2-oxovalerate aldolase: Pd630_LPD00986, Pd630_LPD02420, Pd630_LPD12053.
  Acetaldehyde => Acetyl-CoA. Acetaldehyde + CoA + NAD+ <=> Acetyl-CoA + NADH + H+ (R00228, EC 1.2.1.10). Catalysed by acetaldehyde dehydrogenase: Pd630_LPD00985, Pd630_LPD02419, Pd630_LPD12052.
  2-Hydroxymuconate <=> gamma-Oxalocrotonate (R03966, EC 5.3.2.6). Catalysed by 4-oxalocrotonate tautomerase: Pd630_LPD05113, Pd630_LPD07052.
